A KEGG organism pathway
Organism: Drosophila virilis (Eukaryotes > Animals > Insects > Diptera)
Projected from a reference pathway through KEGG orthologs, so not all of it need apply to this organism.

[Reactions]
* 1D-myo-Inositol 3-phosphate => myo-Inositol. 1D-myo-Inositol 3-phosphate + H2O <=> myo-Inositol + Orthophosphate (R01187, EC 3.1.3.25). Catalysed by myo-inositol-1(or 4)-monophosphatase: 26531561, 6622622, 6622665, 6622703, 6623834.
* myo-Inositol + CDP-diacylglycerol => 1-Phosphatidyl-D-myo-inositol. CDP-diacylglycerol + myo-Inositol <=> CMP + 1-Phosphatidyl-D-myo-inositol (R01802, EC 2.7.8.11). Catalysed by CDP-diacylglycerol--inositol 3-phosphatidyltransferase: Pis (6634626).
* 1-Phosphatidyl-D-myo-inositol => 1,2-Diacyl-sn-glycerol + Inositol 1-phosphate. 1-Phosphatidyl-D-myo-inositol + H2O <=> Inositol 1-phosphate + 1,2-Diacyl-sn-glycerol (R03332, EC 3.1.4.11). Catalysed by phosphatidylinositol phospholipase C, gamma-1: sl (6631556); phosphatidylinositol phospholipase C, beta: Plc21C (6628832), norpA (6633380).
* Inositol 1-phosphate => myo-Inositol. Inositol 1-phosphate + H2O <=> myo-Inositol + Orthophosphate (R01185, EC 3.1.3.25). Catalysed by myo-inositol-1(or 4)-monophosphatase: 26531561, 6622622, 6622665, 6622703, 6623834.
* 1,2-Diacyl-sn-glycerol => Phosphatidate. ATP + 1,2-Diacyl-sn-glycerol <=> ADP + Phosphatidate (R02240, EC 2.7.1.107). Catalysed by diacylglycerol kinase (ATP): 6632741, rdgA (6635536), Dgk (6635919), Dgkepsilon (6635981).
* Phosphatidate => CDP-diacylglycerol. CTP + Phosphatidate <=> Diphosphate + CDP-diacylglycerol (R01799, EC 2.7.7.41). Catalysed by phosphatidate cytidylyltransferase: Cds (6622233).
* 1-Phosphatidyl-D-myo-inositol => 1-Phosphatidyl-1D-myo-inositol 4-phosphate. ATP + 1-Phosphatidyl-D-myo-inositol <=> ADP + 1-Phosphatidyl-1D-myo-inositol 4-phosphate (R03361, EC 2.7.1.67). Catalysed by phosphatidylinositol 4-kinase A: Pi4KIIIalpha (6632208); phosphatidylinositol 4-kinase type 2: Pi4KIIalpha (6630762); phosphatidylinositol 4-kinase B: fwd (6631186).
* 1-Phosphatidyl-1D-myo-inositol 4-phosphate => 1-Phosphatidyl-D-myo-inositol 4,5-bisphosphate. ATP + 1-Phosphatidyl-1D-myo-inositol 4-phosphate <=> ADP + 1-Phosphatidyl-D-myo-inositol 4,5-bisphosphate (R03469, EC 2.7.1.68). Catalysed by 1-phosphatidylinositol-4-phosphate 5-kinase: PIP5K59B (6625122), sktl (6635900).
* 1-Phosphatidyl-D-myo-inositol 4,5-bisphosphate => D-myo-Inositol 1,4,5-trisphosphate + 1,2-Diacyl-sn-glycerol. 1-Phosphatidyl-D-myo-inositol 4,5-bisphosphate + H2O <=> D-myo-Inositol 1,4,5-trisphosphate + 1,2-Diacyl-sn-glycerol (R03435, EC 3.1.4.11). Catalysed by phosphatidylinositol phospholipase C, gamma-1: sl; phosphatidylinositol phospholipase C, beta: Plc21C, norpA.
* D-myo-Inositol 1,4,5-trisphosphate => 1D-myo-Inositol 1,4-bisphosphate. D-myo-Inositol 1,4,5-trisphosphate + H2O <=> 1D-myo-Inositol 1,4-bisphosphate + Orthophosphate (R03394, EC 3.1.3.56). Catalysed by inositol polyphosphate 5-phosphatase INPP5A: 5PtaseI (26530829).
* 1D-myo-Inositol 1,4-bisphosphate => myo-Inositol 4-phosphate. 1D-myo-Inositol 1,3,4-trisphosphate + H2O <=> D-myo-Inositol 3,4-bisphosphate + Orthophosphate (R03427, EC 3.1.3.57). Catalysed by inositol polyphosphate 1-phosphatase: Ipp (6629641).
* myo-Inositol 4-phosphate => myo-Inositol. myo-Inositol 4-phosphate + H2O <=> myo-Inositol + Orthophosphate (R01186, EC 3.1.3.25). Catalysed by myo-inositol-1(or 4)-monophosphatase: 26531561, 6622622, 6622665, 6622703, 6623834.
* D-myo-Inositol 1,4,5-trisphosphate => 1D-myo-Inositol 1,3,4,5-tetrakisphosphate. ATP + D-myo-Inositol 1,4,5-trisphosphate <=> ADP + 1D-myo-Inositol 1,3,4,5-tetrakisphosphate (R03433, EC 2.7.1.127). Catalysed by 1D-myo-inositol-triphosphate 3-kinase: IP3K1 (6628594), IP3K2 (6633358).
* 1D-myo-Inositol 1,3,4,5-tetrakisphosphate => 1D-myo-Inositol 1,3,4-trisphosphate. 1D-myo-Inositol 1,3,4,5-tetrakisphosphate + H2O <=> 1D-myo-Inositol 1,3,4-trisphosphate + Orthophosphate (R03430, EC 3.1.3.56). Catalysed by inositol polyphosphate 5-phosphatase INPP5A: 5PtaseI.
* 1D-myo-Inositol 1,3,4-trisphosphate => D-myo-Inositol 3,4-bisphosphate. 1D-myo-Inositol 1,4-bisphosphate + H2O <=> myo-Inositol 4-phosphate + Orthophosphate (R03393, EC 3.1.3.57). Catalysed by inositol polyphosphate 1-phosphatase: Ipp.
* 1D-myo-Inositol 1,3,4,6-tetrakisphosphate => 1D-myo-Inositol 1,3,4,5,6-pentakisphosphate. ATP + 1D-myo-Inositol 1,3,4,6-tetrakisphosphate <=> ADP + 1D-myo-Inositol 1,3,4,5,6-pentakisphosphate (R03478, EC 2.7.1.140). Catalysed by inositol-polyphosphate multikinase: Ipk2 (6628196).
* Phytic acid => 1-Diphosinositol pentakisphosphate. ATP + Phytic acid <=> ADP + 1-Diphosinositol pentakisphosphate (R05799, EC 2.7.4.24). Catalysed by inositol-hexakisphosphate/diphosphoinositol-pentakisphosphate 1-kinase: l(1)G0196 (6631946).
* 1-Diphosinositol pentakisphosphate => 1D-myo-Inositol 1,5-bis(diphosphate) 2,3,4,6-tetrakisphosphate. ATP + 1-Diphosinositol pentakisphosphate <=> ADP + 1D-myo-Inositol 1,5-bis(diphosphate) 2,3,4,6-tetrakisphosphate (R10548, EC 2.7.4.21). Catalysed by inositol-hexakisphosphate 5-kinase: Ip6k (6625628).
* Phytic acid => 5-PP-InsP5. ATP + Phytic acid <=> ADP + 5-PP-InsP5 (R09087, EC 2.7.4.21). Catalysed by inositol-hexakisphosphate 5-kinase: Ip6k.
* 5-PP-InsP5 => 1D-myo-Inositol 1,5-bis(diphosphate) 2,3,4,6-tetrakisphosphate. ATP + 5-PP-InsP5 <=> ADP + 1D-myo-Inositol 1,5-bis(diphosphate) 2,3,4,6-tetrakisphosphate (R08964, EC 2.7.4.24). Catalysed by inositol-hexakisphosphate/diphosphoinositol-pentakisphosphate 1-kinase: l(1)G0196.
* 1D-myo-Inositol 1,3,4,5-tetrakisphosphate => 1D-myo-Inositol 1,3,4,5,6-pentakisphosphate. ATP + 1D-myo-Inositol 1,3,4,5-tetrakisphosphate <=> ADP + 1D-myo-Inositol 1,3,4,5,6-pentakisphosphate (R10953, EC 2.7.1.151). Catalysed by inositol-polyphosphate multikinase: Ipk2.
* D-myo-Inositol 1,4,5-trisphosphate => 1D-myo-Inositol 1,4,5,6-tetrakisphosphate. ATP + D-myo-Inositol 1,4,5-trisphosphate <=> ADP + 1D-myo-Inositol 1,4,5,6-tetrakisphosphate (R05800, EC 2.7.1.151). Catalysed by inositol-polyphosphate multikinase: Ipk2.
* 1D-myo-Inositol 1,4,5,6-tetrakisphosphate => 1D-myo-Inositol 1,3,4,5,6-pentakisphosphate. ATP + 1D-myo-Inositol 1,4,5,6-tetrakisphosphate <=> ADP + 1D-myo-Inositol 1,3,4,5,6-pentakisphosphate (R05801, EC 2.7.1.151). Catalysed by inositol-polyphosphate multikinase: Ipk2.
* 1-Phosphatidyl-D-myo-inositol 4,5-bisphosphate => 1-Phosphatidyl-1D-myo-inositol 4-phosphate. 1-Phosphatidyl-D-myo-inositol 4,5-bisphosphate + H2O <=> 1-Phosphatidyl-1D-myo-inositol 4-phosphate + Orthophosphate (R04404, EC 3.1.3.36). Catalysed by inositol polyphosphate 5-phosphatase INPP5B/F: Ocrl (26531278); inositol polyphosphate 5-phosphatase INPP5E: INPP5E (26531093); synaptojanin: Synj (26531624).
* 1-Phosphatidyl-1D-myo-inositol 4-phosphate => 1-Phosphatidyl-1D-myo-inositol 3,4-bisphosphate. ATP + 1-Phosphatidyl-1D-myo-inositol 4-phosphate <=> ADP + 1-Phosphatidyl-1D-myo-inositol 3,4-bisphosphate (R05795, EC 2.7.1.154). Catalysed by phosphatidylinositol-4-phosphate 3-kinase: Pi3K68D (6623593); phosphoinositide-3-kinase regulatory subunit alpha/beta/delta: Pi3K21B (6628686).
* 1-Phosphatidyl-1D-myo-inositol 3-phosphate => 1-Phosphatidyl-D-myo-inositol. 1-Phosphatidyl-1D-myo-inositol 3-phosphate + H2O <=> 1-Phosphatidyl-D-myo-inositol + Orthophosphate (R03363, EC 3.1.3.67). Catalysed by phosphatidylinositol-3,4,5-trisphosphate 3-phosphatase and dual-specificity protein phosphatase PTEN: Pten (6629131).
* 1-Phosphatidyl-D-myo-inositol => 1-Phosphatidyl-1D-myo-inositol 3-phosphate. ATP + 1-Phosphatidyl-D-myo-inositol <=> ADP + 1-Phosphatidyl-1D-myo-inositol 3-phosphate (R03362, EC 2.7.1.137, 2.7.1.154). Catalysed by phosphatidylinositol 3-kinase: Pi3K59F (6626079); phosphatidylinositol-4-phosphate 3-kinase: Pi3K68D; phosphoinositide-3-kinase regulatory subunit alpha/beta/delta: Pi3K21B.
* 1-Phosphatidyl-1D-myo-inositol 3-phosphate => 1-Phosphatidyl-1D-myo-inositol 3,5-bisphosphate. ATP + 1-Phosphatidyl-1D-myo-inositol 3-phosphate <=> ADP + 1-Phosphatidyl-1D-myo-inositol 3,5-bisphosphate (R05802, EC 2.7.1.150). Catalysed by 1-phosphatidylinositol-3-phosphate 5-kinase: fab1 (6624808).
* 1-Phosphatidyl-1D-myo-inositol 3,5-bisphosphate => 1-Phosphatidyl-1D-myo-inositol 5-phosphate. 1-Phosphatidyl-1D-myo-inositol 3,5-bisphosphate + H2O <=> 1-Phosphatidyl-1D-myo-inositol 5-phosphate + Orthophosphate (R10928, EC 3.1.3.95). Catalysed by myotubularin-related protein 1/2: mtm (6627581); myotubularin-related protein 3/4: 6636665; myotubularin-related protein 6/7/8: Mtmr6 (6626897); myotubularin-related protein 14: EDTP (6625855).
* 1-Phosphatidyl-1D-myo-inositol 5-phosphate => 1-Phosphatidyl-D-myo-inositol 4,5-bisphosphate. ATP + 1-Phosphatidyl-1D-myo-inositol 5-phosphate <=> ADP + 1-Phosphatidyl-D-myo-inositol 4,5-bisphosphate (R05803, EC 2.7.1.149). Catalysed by 1-phosphatidylinositol-5-phosphate 4-kinase: PIP4K (6636216).
* 1-Phosphatidyl-D-myo-inositol 4,5-bisphosphate => Phosphatidylinositol-3,4,5-trisphosphate. ATP + 1-Phosphatidyl-D-myo-inositol 4,5-bisphosphate <=> ADP + Phosphatidylinositol-3,4,5-trisphosphate (R04545, EC 2.7.1.153). Catalysed by phosphatidylinositol-4,5-bisphosphate 3-kinase catalytic subunit alpha/beta/delta: Pi3K92E (6629966); phosphoinositide-3-kinase regulatory subunit alpha/beta/delta: Pi3K21B.
* Phosphatidylinositol-3,4,5-trisphosphate => 1-Phosphatidyl-D-myo-inositol 4,5-bisphosphate. Phosphatidylinositol-3,4,5-trisphosphate + H2O <=> 1-Phosphatidyl-D-myo-inositol 4,5-bisphosphate + Orthophosphate (R04513, EC 3.1.3.67). Catalysed by phosphatidylinositol-3,4,5-trisphosphate 3-phosphatase and dual-specificity protein phosphatase PTEN: Pten.
* 1-Phosphatidyl-D-myo-inositol 4,5-bisphosphate => 1-Phosphatidyl-1D-myo-inositol 5-phosphate. 1-Phosphatidyl-D-myo-inositol 4,5-bisphosphate + H2O <=> 1-Phosphatidyl-1D-myo-inositol 5-phosphate + Orthophosphate (R08981, EC 3.1.3.78). Catalysed by phosphatidylinositol-4,5-bisphosphate 4-phosphatase: 6623987.
* Phosphatidylinositol-3,4,5-trisphosphate => 1-Phosphatidyl-1D-myo-inositol 3,4-bisphosphate. Phosphatidylinositol-3,4,5-trisphosphate + H2O <=> 1-Phosphatidyl-1D-myo-inositol 3,4-bisphosphate + Orthophosphate (R09827, EC 3.1.3.36). Catalysed by inositol polyphosphate 5-phosphatase INPP5B/F: Ocrl; inositol polyphosphate 5-phosphatase INPP5E: INPP5E; synaptojanin: Synj.
* 1-Phosphatidyl-1D-myo-inositol 4-phosphate => 1,2-Diacyl-sn-glycerol + 1D-myo-Inositol 1,4-bisphosphate. 1-Phosphatidyl-1D-myo-inositol 4-phosphate + H2O <=> 1D-myo-Inositol 1,4-bisphosphate + 1,2-Diacyl-sn-glycerol (R10952, EC 3.1.4.11). Catalysed by phosphatidylinositol phospholipase C, gamma-1: sl; phosphatidylinositol phospholipase C, beta: Plc21C, norpA.
* 1-Phosphatidyl-1D-myo-inositol 4-phosphate => 1-Phosphatidyl-D-myo-inositol. 1-Phosphatidyl-1D-myo-inositol 4-phosphate + H2O <=> 1-Phosphatidyl-D-myo-inositol + Orthophosphate (R11680, EC 3.1.3.-). Catalysed by phosphatidylinositol 4-phosphatase: Sac1 (6622802); phosphatidylinositol 4-phosphatase: sp3 (6630731).
* 1-Phosphatidyl-D-myo-inositol => 1-Phosphatidyl-1D-myo-inositol 5-phosphate. ATP + 1-Phosphatidyl-D-myo-inositol <=> ADP + 1-Phosphatidyl-1D-myo-inositol 5-phosphate (R10951, EC 2.7.1.150). Catalysed by 1-phosphatidylinositol-3-phosphate 5-kinase: fab1.

[Other genes on the map]
* 6633851: putative inositol monophosphatase 3 [K15759; EC 3.1.3.7]
* Itpr (6630671): inositol 1,4,5-trisphosphate receptor isoform X2 [K04958]
* Pkc53E (6625036): protein kinase C, brain isozyme isoform X3 [K02677; EC 2.7.11.13]
* inaC (6625037): protein kinase C, eye isozyme [K02677; EC 2.7.11.13]
* azot (138911330): calmodulin [K02183]
* Eip63F-1 (26530952): calcium-binding protein E63-1 isoform X3 [K02183]
* Cam (6626229): calmodulin isoform X2 [K02183]
* TpnC25D (6627349): troponin C [K02183]
* 6632995: uncharacterized protein [K02183]

The pathway described above: Phosphatidylinositol signaling system - Drosophila virilis
KEGG pathway dvi04070
Class: Environmental Information Processing > Signal transduction
